A KEGG organism pathway
Organism: Pistricoccus aurantiacus (Prokaryotes > Bacteria > other Gammaproteobacteria > Pistricoccus)
Genes are placed on KEGG's reference pathway by orthology. The organism may not use every step.

[Genes]
- mutS (FGL86_01925): DNA mismatch repair protein MutS [K03555]
- mutL (FGL86_16380): DNA mismatch repair endonuclease MutL [K03572]
- uvrD (FGL86_04040): DNA helicase II [K03657; EC 5.6.2.4]
- FGL86_14370: ATP-dependent helicase [K03657; EC 5.6.2.4]
- sbcB (FGL86_01430): exodeoxyribonuclease I [K01141; EC 3.1.11.1]
- FGL86_01675: exodeoxyribonuclease VII large subunit [K03601; EC 3.1.11.6]
- FGL86_04670: exodeoxyribonuclease VII small subunit [K03602; EC 3.1.11.6]
- FGL86_07755: DHH family phosphoesterase [K07462; EC 3.1.-.-]
- ssb (FGL86_02320): single-stranded DNA-binding protein [K03111]
- FGL86_05690: single-stranded DNA-binding protein [K03111]
- dnaE (FGL86_06710): DNA polymerase III subunit alpha [K02337; EC 2.7.7.7]
- dnaN (FGL86_04275): DNA polymerase III subunit beta [K02338; EC 2.7.7.7]
- FGL86_10850: DNA polymerase III subunit gamma/tau [K02343; EC 2.7.7.7]
- FGL86_15640: DNA polymerase III subunit delta [K02340; EC 2.7.7.7]
- FGL86_14390: DNA polymerase III subunit delta' [K02341; EC 2.7.7.7]
- FGL86_08100: 3'-5' exonuclease [K02342; EC 2.7.7.7]
- FGL86_10825: 3'-5' exonuclease [K02342; EC 2.7.7.7]
- FGL86_12230: 3'-5' exonuclease [K02342; EC 2.7.7.7]
- dnaQ (FGL86_13730): DNA polymerase III subunit epsilon [K02342; EC 2.7.7.7]
- FGL86_01260: DNA polymerase III subunit chi [K02339; EC 2.7.7.7]
- ligA (FGL86_01755): NAD-dependent DNA ligase LigA [K01972; EC 6.5.1.2]
- ligB (FGL86_11795): NAD-dependent DNA ligase LigB [K01972; EC 6.5.1.2]

Name of this pathway: Mismatch repair - Pistricoccus aurantiacus
KEGG pathway paur03430
Class: Genetic Information Processing > Replication and repair
